Organism: Allium sativum
Source: MapMan bin assignment (PLAZA 5.0)

Genes assigned to this bin (7):
Asa3G02085, Asa8G00095, Asa7G06686, Asa7G04345, Asa5G01318, Asa7G06688, Asa7G06687

MapMan bin: Redox homeostasis > glutathione-based redox regulation > glutathione S-transferase activities > class theta glutathione S-transferase
Identifier: 10.3.3.2
Parent bin: Redox homeostasis > glutathione-based redox regulation > glutathione S-transferase activities
